# Terpenoid backbone biosynthesis - Austwickia sp. Fred_18-Q3-R57-64_BATAC.85v2
KEGG pathway aus00900
Organism: Austwickia sp. Fred_18-Q3-R57-64_BATAC.85v2 (Prokaryotes > Bacteria > Actinomycetota > Austwickia)
The steps and any description are KEGG's general ones. This genome's genes are matched to them by orthology.
Class: Metabolism > Metabolism of terpenoids and polyketides

## C5 isoprenoid biosynthesis, non-mevalonate pathway (module M00096, complete in this genome)
1) D-Glyceraldehyde 3-phosphate + Pyruvate <=> 1-Deoxy-D-xylulose 5-phosphate. Pyruvate + D-Glyceraldehyde 3-phosphate <=> 1-Deoxy-D-xylulose 5-phosphate + CO2 (R05636, EC 2.2.1.7). Catalysed by 1-deoxy-D-xylulose-5-phosphate synthase: IPK37_18695.
2) 1-Deoxy-D-xylulose 5-phosphate => 2-C-Methyl-D-erythritol 4-phosphate. 2-C-Methyl-D-erythritol 4-phosphate + NADP+ <=> 1-Deoxy-D-xylulose 5-phosphate + NADPH + H+ (R05688, EC 1.1.1.267). Catalysed by 1-deoxy-D-xylulose-5-phosphate reductoisomerase: IPK37_00690.
3) 2-C-Methyl-D-erythritol 4-phosphate => 4-(Cytidine 5'-diphospho)-2-C-methyl-D-erythritol. 2-C-Methyl-D-erythritol 4-phosphate + CTP <=> 4-(Cytidine 5'-diphospho)-2-C-methyl-D-erythritol + Diphosphate (R05633, EC 2.7.7.60). Catalysed by 2-C-methyl-D-erythritol 4-phosphate cytidylyltransferase: IPK37_11260.
4) 4-(Cytidine 5'-diphospho)-2-C-methyl-D-erythritol => 2-Phospho-4-(cytidine 5'-diphospho)-2-C-methyl-D-erythritol. 4-(Cytidine 5'-diphospho)-2-C-methyl-D-erythritol + ATP <=> 2-Phospho-4-(cytidine 5'-diphospho)-2-C-methyl-D-erythritol + ADP (R05634, EC 2.7.1.148). Catalysed by 4-diphosphocytidyl-2-C-methyl-D-erythritol kinase: IPK37_12575.
5) 2-Phospho-4-(cytidine 5'-diphospho)-2-C-methyl-D-erythritol => 2-C-Methyl-D-erythritol 2,4-cyclodiphosphate. 2-Phospho-4-(cytidine 5'-diphospho)-2-C-methyl-D-erythritol <=> 2-C-Methyl-D-erythritol 2,4-cyclodiphosphate + CMP (R05637, EC 4.6.1.12). Catalysed by 2-C-methyl-D-erythritol 2,4-cyclodiphosphate synthase: IPK37_11270.
6) 2-C-Methyl-D-erythritol 2,4-cyclodiphosphate => 1-Hydroxy-2-methyl-2-butenyl 4-diphosphate. 2-C-Methyl-D-erythritol 2,4-cyclodiphosphate + 2 Reduced ferredoxin <=> 1-Hydroxy-2-methyl-2-butenyl 4-diphosphate + H2O + 2 Oxidized ferredoxin (R08689, EC 1.17.7.1). Catalysed by (E)-4-hydroxy-3-methylbut-2-enyl-diphosphate synthase: ispG (IPK37_00680). Alternatively: 1-Hydroxy-2-methyl-2-butenyl 4-diphosphate + H2O + Oxidized flavodoxin <=> 2-C-Methyl-D-erythritol 2,4-cyclodiphosphate + Reduced flavodoxin (R10859, EC 1.17.7.3). Catalysed by (E)-4-hydroxy-3-methylbut-2-enyl-diphosphate synthase: ispG.
7) 1-Hydroxy-2-methyl-2-butenyl 4-diphosphate => Isopentenyl diphosphate. 1-Hydroxy-2-methyl-2-butenyl 4-diphosphate + 2 Reduced ferredoxin + 2 H+ <=> Isopentenyl diphosphate + 2 Oxidized ferredoxin + H2O (R05884, EC 1.17.7.4). Catalysed by 4-hydroxy-3-methylbut-2-en-1-yl diphosphate reductase: IPK37_13525.
8) Isopentenyl diphosphate <=> Dimethylallyl diphosphate (R01123, EC 5.3.3.2). Catalysed by isopentenyl-diphosphate Delta-isomerase: idi (IPK37_07930).

## C10-C20 isoprenoid biosynthesis, bacteria (module M00364, complete in this genome)
1) Dimethylallyl diphosphate + Isopentenyl diphosphate => Geranyl diphosphate. Dimethylallyl diphosphate + Isopentenyl diphosphate <=> Diphosphate + Geranyl diphosphate (R01658, EC 2.5.1.1). Catalysed by geranylgeranyl diphosphate synthase, type I: IPK37_18970.
2) Geranyl diphosphate + Isopentenyl diphosphate => trans,trans-Farnesyl diphosphate. Geranyl diphosphate + Isopentenyl diphosphate <=> Diphosphate + trans,trans-Farnesyl diphosphate (R02003, EC 2.5.1.10). Catalysed by geranylgeranyl diphosphate synthase, type I: IPK37_18970.
3) trans,trans-Farnesyl diphosphate + Isopentenyl diphosphate => Geranylgeranyl diphosphate. trans,trans-Farnesyl diphosphate + Isopentenyl diphosphate <=> Diphosphate + Geranylgeranyl diphosphate (R02061, EC 2.5.1.29). Catalysed by geranylgeranyl diphosphate synthase, type I: IPK37_18970.

## Further reactions
Acetyl-CoA <=> Acetoacetyl-CoA. 2 Acetyl-CoA <=> CoA + Acetoacetyl-CoA (R00238, EC 2.3.1.9). Catalysed by acetyl-CoA C-acetyltransferase: IPK37_01615, IPK37_05150, IPK37_08455, IPK37_09670.
Geranyl diphosphate + Isopentenyl diphosphate => 2-cis,6-trans-Farnesyl diphosphate. Geranyl diphosphate + Isopentenyl diphosphate <=> 2-cis,6-trans-Farnesyl diphosphate + Diphosphate (R08528, EC 2.5.1.68). Catalysed by short-chain Z-isoprenyl diphosphate synthase: IPK37_12805.
2-cis,6-trans-Farnesyl diphosphate => trans,polycis-Polyprenyl diphosphate. 2-cis,6-trans-Farnesyl diphosphate + n Isopentenyl diphosphate <=> n Diphosphate + trans,polycis-Polyprenyl diphosphate (R09731, EC 2.5.1.88). Catalysed by trans,polycis-polyprenyl diphosphate synthase: IPK37_16425.
1-Hydroxy-2-methyl-2-butenyl 4-diphosphate => Dimethylallyl diphosphate. Dimethylallyl diphosphate + 2 Oxidized ferredoxin + H2O <=> 1-Hydroxy-2-methyl-2-butenyl 4-diphosphate + 2 Reduced ferredoxin + 2 H+ (R08210, EC 1.17.7.4). Catalysed by 4-hydroxy-3-methylbut-2-en-1-yl diphosphate reductase: IPK37_13525.

## Modules complete in this genome
C10-C20 isoprenoid biosynthesis, bacteria (M00364)
C10-C20 isoprenoid biosynthesis, archaea (M00365)
C5 isoprenoid biosynthesis, non-mevalonate pathway (M00096)
